CMP-3-deoxy-D-manno-octulosonate biosynthesis in Martelella endophytica

Class: Nucleotide-sugar biosynthesis. Proteins placed by automatic annotation (unreviewed entries).

Sub-pathway: CMP-3-deoxy-D-manno-octulosonate from 3-deoxy-D-manno-octulosonate and CTP
Step 1 of 1: 3-deoxy-manno-octulosonate cytidylyltransferase (EC 2.7.7.38). Genes: kdsB (TM49_00060, A0A0D5LKZ7)
  3-deoxy-alpha-D-manno-oct-2-ulosonate + CTP = CMP-3-deoxy-beta-D-manno-octulosonate + diphosphate [RHEA:23448]
